Ribosome biogenesis in eukaryotes - Arthrobacter gengyunqii
KEGG pathway ageg03008
Organism: Arthrobacter gengyunqii (Prokaryotes > Bacteria > Actinomycetota > Arthrobacter)
The steps and any description are KEGG's general ones. This genome's genes are matched to them by orthology.
Class: Genetic Information Processing > Translation

[Genes]
* rnc (MUG94_11255): ribonuclease III [K03685; EC 3.1.26.3]
* orn (MUG94_10895): oligoribonuclease [K13288; EC 3.1.-.-]
